# Valine, leucine and isoleucine biosynthesis - Jannaschia ovalis
KEGG pathway jov00290
Organism: Jannaschia ovalis (Prokaryotes > Bacteria > Alphaproteobacteria > Jannaschia)
Derived from the reference map by orthology, which does not show that the pathway is active here.
Only part of this genome's gene assignments is listed here.
Class: Metabolism > Amino acid metabolism

[Valine/isoleucine biosynthesis, pyruvate => valine / 2-oxobutanoate => isoleucine (module M00019, complete in this genome)]
Step 1: Pyruvate => (S)-2-Acetolactate. (S)-2-Acetolactate + CO2 <=> 2 Pyruvate (R00226, EC 2.2.1.6). Catalysed by acetolactate synthase I/III small subunit: ilvN (P8627_14715).
Step 2: (S)-2-Acetolactate <=> 3-Hydroxy-3-methyl-2-oxobutanoic acid (R05071, EC 1.1.1.86). Catalysed by ketol-acid reductoisomerase: ilvC (P8627_02075).
Step 3: 3-Hydroxy-3-methyl-2-oxobutanoic acid <=> (R)-2,3-Dihydroxy-3-methylbutanoate. (R)-2,3-Dihydroxy-3-methylbutanoate + NADP+ <=> 3-Hydroxy-3-methyl-2-oxobutanoic acid + NADPH + H+ (R04440, EC 1.1.1.86). Catalysed by ketol-acid reductoisomerase: ilvC.
* Alternative to steps 2-3: (S)-2-Acetolactate => (R)-2,3-Dihydroxy-3-methylbutanoate. (R)-2,3-Dihydroxy-3-methylbutanoate + NADP+ <=> (S)-2-Acetolactate + NADPH + H+ (R04439, EC 1.1.1.86). Catalysed by ketol-acid reductoisomerase: ilvC.
Step 4: (R)-2,3-Dihydroxy-3-methylbutanoate => 3-Methyl-2-oxobutanoic acid. (R)-2,3-Dihydroxy-3-methylbutanoate <=> 3-Methyl-2-oxobutanoic acid + H2O (R04441, EC 4.2.1.9). Catalysed by dihydroxy-acid dehydratase: ilvD (P8627_09260).
Step 5: 3-Methyl-2-oxobutanoic acid => L-Valine. Reaction R01214.
Step 6: New starting compound: 2-Oxobutanoate => (S)-2-Aceto-2-hydroxybutanoate. Pyruvate + 2-Oxobutanoate <=> (S)-2-Aceto-2-hydroxybutanoate + CO2 (R08648, EC 2.2.1.6). Catalysed by acetolactate synthase I/III small subunit: ilvN.
Step 7: (S)-2-Aceto-2-hydroxybutanoate <=> (R)-3-Hydroxy-3-methyl-2-oxopentanoate (R05069, EC 1.1.1.86). Catalysed by ketol-acid reductoisomerase: ilvC.
Step 8: (R)-3-Hydroxy-3-methyl-2-oxopentanoate <=> (R)-2,3-Dihydroxy-3-methylpentanoate. (R)-2,3-Dihydroxy-3-methylpentanoate + NADP+ <=> (R)-3-Hydroxy-3-methyl-2-oxopentanoate + NADPH + H+ (R05068, EC 1.1.1.86). Catalysed by ketol-acid reductoisomerase: ilvC.
Step 9: (R)-2,3-Dihydroxy-3-methylpentanoate => (S)-3-Methyl-2-oxopentanoic acid. (R)-2,3-Dihydroxy-3-methylpentanoate <=> (S)-3-Methyl-2-oxopentanoic acid + H2O (R05070, EC 4.2.1.9). Catalysed by dihydroxy-acid dehydratase: ilvD.
Step 10: (S)-3-Methyl-2-oxopentanoic acid => L-Isoleucine. Reaction R02199.

[Leucine biosynthesis, 2-oxoisovalerate => 2-oxoisocaproate (module M00432, complete in this genome)]
Step 1: 3-Methyl-2-oxobutanoic acid + Acetyl-CoA => alpha-Isopropylmalate. alpha-Isopropylmalate + CoA <=> Acetyl-CoA + 3-Methyl-2-oxobutanoic acid + H2O (R01213, EC 2.3.3.13). Catalysed by 2-isopropylmalate synthase: cimA (P8627_16180).
Step 2: alpha-Isopropylmalate <=> (2R,3S)-3-Isopropylmalate. alpha-Isopropylmalate <=> 2-Isopropylmaleate + H2O (R03968, EC 4.2.1.33). Catalysed by 3-isopropylmalate/(R)-2-methylmalate dehydratase large subunit: leuC (P8627_09125); 3-isopropylmalate/(R)-2-methylmalate dehydratase small subunit: leuD (P8627_08170). Then: (2R,3S)-3-Isopropylmalate <=> 2-Isopropylmaleate + H2O (R04001, EC 4.2.1.33). Catalysed by 3-isopropylmalate/(R)-2-methylmalate dehydratase large subunit: leuC; 3-isopropylmalate/(R)-2-methylmalate dehydratase small subunit: leuD.
Step 3: (2R,3S)-3-Isopropylmalate => 4-Methyl-2-oxopentanoate. (2R,3S)-3-Isopropylmalate + NAD+ <=> (2S)-2-Isopropyl-3-oxosuccinate + NADH + H+ (R04426, EC 1.1.1.85). Catalysed by 3-isopropylmalate dehydrogenase: P8627_01915. Then: 4-Methyl-2-oxopentanoate + CO2 <=> (2S)-2-Isopropyl-3-oxosuccinate (R01652). Non-enzymatic.

[Isoleucine biosynthesis, pyruvate => 2-oxobutanoate (module M00535, partly present)]
Step 1: Pyruvate => (R)-2-Methylmalate. Reaction R07399.
Step 2: (R)-2-Methylmalate => 2-Methylmaleate. (R)-2-Methylmalate <=> 2-Methylmaleate + H2O (R03896, EC 4.2.1.35). Catalysed by 3-isopropylmalate/(R)-2-methylmalate dehydratase large subunit: leuC; 3-isopropylmalate/(R)-2-methylmalate dehydratase small subunit: leuD.
Step 3: 2-Methylmaleate => D-erythro-3-Methylmalate. 2-Methylmaleate + H2O <=> D-erythro-3-Methylmalate (R03898, EC 4.2.1.35). Catalysed by 3-isopropylmalate/(R)-2-methylmalate dehydratase large subunit: leuC; 3-isopropylmalate/(R)-2-methylmalate dehydratase small subunit: leuD.
Step 4: D-erythro-3-Methylmalate => 2-Oxobutanoate. 2-Oxobutanoate + CO2 + NADH + H+ <=> D-erythro-3-Methylmalate + NAD+ (R00994, EC 1.1.1.85). Catalysed by 3-isopropylmalate dehydrogenase: P8627_01915.

[Modules complete in this genome]
* Valine/isoleucine biosynthesis, pyruvate => valine / 2-oxobutanoate => isoleucine (M00019)
* Isoleucine biosynthesis, threonine => 2-oxobutanoate => isoleucine (M00570)
* Leucine biosynthesis, 2-oxoisovalerate => 2-oxoisocaproate (M00432)
